Lysine biosynthesis in Clostridium acetobutylicum ATCC 824

Genome GCF_000008765.1 (Clostridia); 9 of 12 orthologous groups present.

- MetL1, Aspartate kinase (COG0527; EC 2.7.2.4): CA_RS01565 (WP_010963601.1, 437 aa), CA_RS09395 (WP_010965116.1, 399 aa)
- Asd, Aspartate-semialdehyde dehydrogenase (COG0136; EC 1.2.1.11): CA_RS00135 (WP_010963351.1, 360 aa), CA_RS03110 (WP_010963889.1, 359 aa)
- DapA, 4-hydroxy-tetrahydrodipicolinate synthase (COG0329; EC 4.3.3.7): CA_RS12210 (WP_010965674.1, 293 aa), CA_RS18525 (WP_010966863.1, 286 aa)
- DapB, 4-hydroxy-tetrahydrodipicolinate reductase (COG0289; EC 1.17.1.8): CA_RS12215 (WP_010965675.1, 250 aa)
- DapD, Tetrahydrodipicolinate N-succinyltransferase (COG2171; EC 2.3.1.117): CA_RS12225 (WP_010965677.1, 236 aa)
- AbgB, N-acetyldiaminopimelate deacetylase (COG1473; EC 3.5.1.47): CA_RS01705 (WP_010963618.1, 380 aa), CA_RS04905 (WP_010964239.1, 382 aa), CA_RS05395 (WP_010964332.1, 396 aa)
- DapF, Diaminopimelate epimerase (COG0253; EC 5.1.1.7): CA_RS13425 (WP_010965912.1, 333 aa)
- LysA, Diaminopimelate decarboxylase (COG0019; EC 4.1.1.20): CA_RS03310 (WP_010963928.1, 431 aa)
- ARO8, 2-aminoadipate aminotransferase (COG1167; EC 2.6.1.39): CA_RS11785 (WP_010965594.1, 467 aa), CA_RS18780 (WP_010966913.1, 481 aa)
Not found in this genome: LysX (COG0189), Lys2b (COG3320), Saccharopine reductase (COG1748)
